One subsystem of Path2Models BMID000000141917, a genome-scale metabolic model of Thermoanaerobacter sp. (strain X514): 11 reactions and 13 genes.
The model assigns no subsystems; reactions are grouped by the KEGG pathway of their KEGG reaction, so a group may be only a fragment of its pathway. Arrows are two-way because the pipeline did not curate directions.

1. ATP:FMN adenylyltransferase, EC 2.7.7.2
   H(+) + ATP + flavin mononucleotide <=> diphosphate(3-) + FAD  (intracellular)
   Genes: Teth514_1641 or MetaCyc_GHCK_1680_MONOMER

2. GTP 7,8-8,9-dihydrolase (diphosphate-forming), EC 3.5.4.25
   3 H2O + GTP <=> 2 H(+) + diphosphate(3-) + formate + 2,5-diamino-4-hydroxy-6-(5-phosphonatoribosylamino)pyrimidine(3-)  (intracellular)
   Genes: Teth514_0022 or MetaCyc_GHCK_22_MONOMER

3. 2,5-Diamino-6-hydroxy-4-(5-phosphoribosylamino)-pyrimidine 2-aminohydrolase, EC 3.5.4.26
   H(+) + H2O + 2,5-diamino-4-hydroxy-6-(5-phosphonatoribosylamino)pyrimidine(3-) <=> NH4(+) + 5-amino-6-(5-phospho-D-ribosylamino)uracil  (intracellular)
   Genes: Teth514_0020 or MetaCyc_GHCK_20_MONOMER

4. 5-amino-6-(5-phosphoribitylamino)uracil:NADP+ 1'-oxidoreductase, EC 1.1.1.193
   H(+) + 5-amino-6-(5-phospho-D-ribosylamino)uracil + NADPH <=> 5-amino-6-(5-phospho-D-ribitylamino)uracil + NADP(+)  (intracellular)
   Genes: Teth514_0020 or MetaCyc_GHCK_20_MONOMER

5. R07280, EC 3.1.3.-
   5-amino-6-(D-ribitylamino)uracil + phosphate <=> 5-amino-6-(5-phospho-D-ribitylamino)uracil + H2O  (intracellular)

6. D-ribulose 5-phosphate formate-lyase (L-3,4-dihydroxybutan-2-one 4-phosphate-forming), EC 4.1.99.12
   H(+) + 1-deoxy-L-glycero-tetrulose 4-phosphate + formate <=> D-ribulose 5-phosphate(2-)  (intracellular)
   Genes: Teth514_0022 or MetaCyc_GHCK_22_MONOMER

7. ATP:riboflavin 5'-phosphotransferase, EC 2.7.1.26
   H(+) + flavin mononucleotide + ADP <=> riboflavin + ATP  (intracellular)
   Genes: Teth514_1641 or MetaCyc_GHCK_1680_MONOMER

8. 6,7-Dimethyl-8-(1-D-ribityl)lumazine:6,7-dimethyl-8-(1-D-ribityl)lumazine 2,3-butanediyltransferase, EC 2.5.1.9
   H(+) + riboflavin + 5-amino-6-(D-ribitylamino)uracil <=> H(+) + 2 6,7-dimethyl-8-(1-D-ribityl)lumazine  (intracellular)
   Genes: Teth514_0021 or MetaCyc_GHCK_21_MONOMER or MetaCyc_GHCK_23_MONOMER

9. 5-amino-6-(D-ribitylamino)uracil butanedionetransferase, EC 2.5.1.78, 2.5.1.9
   H(+) + 6,7-dimethyl-8-(1-D-ribityl)lumazine + 2 H2O + phosphate <=> H(+) + 1-deoxy-L-glycero-tetrulose 4-phosphate + 5-amino-6-(D-ribitylamino)uracil  (intracellular)
   Genes: Teth514_0023 or MetaCyc_GHCK_23_MONOMER

10. CTP:riboflavin 5'-phosphotransferase, EC 2.7.1.161
   H(+) + CDP + flavin mononucleotide <=> riboflavin + CTP(3-)  (intracellular)
   Genes: Teth514_1641

11. FMNH2:NAD+ oxidoreductase, EC 1.5.1.-, 1.5.1.29, 1.5.1.39, 1.5.1.41, 1.5.1.42
   2 H(+) + NADH(2-) + flavin mononucleotide <=> FMNH2 + NAD(+)  (intracellular)
   Genes: MetaCyc_GHCK_11_MONOMER or MetaCyc_GHCK_154_MONOMER or MetaCyc_GHCK_1417_MONOMER

Subsystem: Riboflavin metabolism